A KEGG organism pathway
Organism: Prescottella soli (Prokaryotes > Bacteria > Actinomycetota > Prescottella)
Genes are placed on KEGG's reference pathway by orthology. The organism may not use every step.
Only part of this genome's gene assignments is listed here.

Interactions and regulation (reference wiring, genes placed by orthology):
Cobamide coenzyme activates scpA/mutA.

Genes:
metH (ABI214_02250): 5-methyltetrahydrofolate--homocysteine methyltransferase [K00548; EC 2.1.1.13]
scpA (ABI214_02475): methylmalonyl-CoA mutase [K01847; EC 5.4.99.2]
mutA (ABI214_02480): methylmalonyl-CoA mutase [K01847; EC 5.4.99.2]

Name of this pathway: Cobalamin transport and metabolism - Prescottella soli
KEGG pathway psow04980
Class: Organismal Systems > Digestive system
